FMN biosynthesis in Durio zibethinus

Class: Cofactor biosynthesis. Proteins placed by automatic annotation (unreviewed entries).

Other members. Genes: LOC111275107 (A0A6P5WJS0)
